LOC103868845 targets
Brassica rapa, PlantRegMap

Genes with the motif in their promoter (1446):
LOC103834524, LOC103846428, LOC103837355, LOC103839355, LOC103830785, LOC103835266, LOC103856024, LOC103844156, LOC103862826, LOC103856417, LOC103873623, LOC103847031, LOC103863936, LOC103853412, LOC103857779, LOC103850504, LOC103858926, LOC103835911, LOC103848233, LOC103842971, LOC103862707, LOC103837976, LOC103861897, LOC103853800, TRNAR-UCU,
LOC103843485, LOC103872372, LOC103833936, LOC103866410, LOC103835319, LOC103852780, LOC103831418, LOC103854420, LOC103868615, LOC103870937, LOC103871472, LOC103865929, LOC103858291, LOC103861034, LOC103831857, LOC103837806, LOC103842017, LOC103867355, LOC103842689, LOC103863109, LOC103853206, LOC103867676, LOC103869334, LOC103856390, LOC103838227,
LOC103828558, LOC103863324, LOC103873318, LOC103864685, LOC103844578, LOC103850099, LOC103844916, LOC103862676, LOC103834360, LOC103872317, LOC103859223, LOC103870308, LOC103836497, LOC103874899, LOC103828212, LOC103847691, LOC103850734, LOC103865396, LOC103838659, TRNAL-AAG, LOC103864228, LOC103850042, LOC103852696, LOC103828540, LOC103839304,
LOC103866955, LOC103841408, LOC103851250, LOC103862972, LOC103870314, LOC103845980, LOC103872536, LOC103834097, LOC103870939, LOC103831970, LOC103828239, LOC103854729, LOC103860172, TRNAI-AAU, LOC103872147, LOC103838985, LOC103839328, LOC103862470, LOC103838057, LOC103848635, LOC103835068, LOC103851981, LOC103839453, LOC103846462, TRNAG-UCC,
LOC103872167, LOC103849646, LOC103835234, LOC103835263, LOC103829705, LOC103871735, LOC103834356, LOC103854834, LOC103836454, LOC103830683, LOC103848479, LOC103870001, LOC103849840, LOC103851666, LOC103835721, LOC103846420, LOC103867259, LOC103847575, LOC103849272, LOC103875031, LOC103827960, LOC103837324, LOC103857479, LOC103847174, LOC103870851,
LOC103832074, LOC103861494, LOC103854082, LOC103858325, LOC103848433, LOC103857060, LOC103840068, LOC103851980, LOC103870532, LOC103862252, LOC103839415, LOC103835287, LOC103835099, LOC103869449, LOC103843452, LOC103853204, LOC103849243, LOC103875302, LOC103870113, LOC103852096, LOC103835402, LOC103828317, LOC103845432, LOC103829008, LOC103836670,
LOC103866952, LOC103865998, LOC103858536, LOC103874269, LOC103835522, LOC103867447, LOC103838491, LOC103869723, LOC103858922, LOC103867452, LOC103865398, LOC103851758, LOC103860137, LOC103848611, LOC103843931, LOC103837279, LOC103845529, LOC103863028, LOC103838239, LOC103831482, LOC103865792, LOC103831639, LOC103849262, LOC103830093, LOC103840713,
LOC103856830, LOC103853094, LOC103866562, LOC103857958, LOC103864035, LOC103827757, LOC103831993, LOC103832720, LOC103856287, LOC103854234, LOC103834420, LOC103860201, LOC103865310, LOC103860174, LOC103836251, LOC103831428, LOC103850812, LOC103831486, LOC103847738, LOC103872236, LOC103835857, LOC103828828, LOC103831285, LOC103835873, LOC103837753,
LOC103850506, LOC103835093, LOC103854746, LOC103857423, LOC103840157, LOC103871677, LOC103865553, LOC103865418, LOC103865173, LOC103853074, LOC103829380, LOC103829492, LOC103871387, LOC103828697, LOC103850979, LOC103865768, LOC103843538, LOC103837134, LOC103872480, LOC103858434, LOC103861957, LOC103866581, LOC103861105, LOC103838829, LOC103870512,
LOC103836618, LOC103847541, LOC103863088, LOC103854861, LOC103859750, LOC103846556, LOC103849450, LOC103861834, LOC103848473, LOC103831766, LOC103873051, LOC103855956, LOC103854558, LOC103862746, LOC103872289, LOC103829818, LOC103860007, LOC103832362, LOC103864555, LOC103856043, LOC103871929, LOC103837606, LOC103850918, LOC103841722, LOC103851332,
LOC103834424, LOC103873612, LOC103861002, LOC103830398, LOC103830484, LOC103846105, LOC103858903, LOC103872129, LOC103846091, LOC103847369, LOC103833724, LOC103834220, LOC103851234, LOC103848244, LOC103838019, LOC103872073, LOC103840450, LOC103851979, LOC103859343, LOC103849022, LOC103866639, LOC103870377, LOC103834300, LOC103863323, LOC103833718,
LOC103870173, LOC103865427, LOC103861178, LOC103873407, LOC103854252, LOC103835653, LOC103873064, LOC103864360, LOC103868096, LOC103850711, LOC103857165, LOC103866572, LOC103867152, LOC103847208, LOC103831455, LOC103853494, LOC103870529, LOC103843760, LOC103828344, LOC103828547, LOC103865436, LOC103861377, LOC103864895, LOC103851283, LOC103870707,
LOC103846318, LOC103862651, LOC103831914, LOC103844965, LOC103870238, LOC103844896, LOC103864664, LOC103869189, LOC103851898, LOC103829914, LOC103856383, LOC103872911, LOC103847106, LOC103835318, LOC103834638, LOC103848097, LOC103858595, LOC103858019, LOC103869764, LOC103862293, LOC103862788, LOC103859390, LOC103849600, LOC103843988, LOC103867233,
LOC103859027, LOC103842992, LOC103851667, LOC103867941, LOC103867509, LOC103840813, LOC103854415, LOC103849456, LOC103829636, LOC103842300, TRNAV-UAC, LOC103864778, LOC103848371, LOC103840431, LOC103836187, LOC103861317, LOC103873429, LOC103841594, LOC103854617, LOC103836918, LOC103842724, LOC103859298, LOC103863927, LOC103844048, LOC103846364,
LOC103845253, LOC103863135, LOC103853478, LOC103854411, LOC103835245, LOC103840606, LOC103829327, LOC103834060, LOC103852503, LOC103855704, LOC103842626, LOC103866094, LOC103861446, LOC103847780, LOC103850095, LOC103849437, LOC103871614, LOC103852701, LOC103866093, LOC103861107, LOC103836702, LOC103842595, LOC103869800, LOC103863045, LOC103872638,
LOC103867962, LOC103865324, LOC103841529, LOC103829311, LOC103854543, LOC103839405, LOC103855122, LOC103862831, LOC103834400, LOC103869624, LOC103869180, LOC103833953, LOC103830034, LOC103840453, LOC103844365, LOC103837760, LOC103869504, LOC103874260, LOC103841716, LOC103843499, LOC103871682, LOC103842657, LOC103862044, LOC103859021, LOC103868266,
LOC103838501, LOC103866357, LOC103850969, LOC103846840, LOC103828660, LOC103872704, LOC103831329, LOC103874432, LOC103867205, LOC103871855, LOC103840116, LOC103862913, LOC103874884, LOC103840784, LOC103872160, LOC103850950, LOC103836034, LOC103862455, LOC103828959, LOC103848261, LOC103862497, LOC103845840, LOC103844412, LOC103834513, LOC103874361,
LOC103863809, LOC103868153, LOC103838799, LOC103839389, LOC103840868, LOC103862251, LOC103851944, LOC103862401, LOC103845945, LOC103833085, LOC103853701, LOC103834215, LOC103841987, LOC103857715, LOC103831414, LOC103837559, LOC103868717, LOC103852576, LOC103843948, LOC103860141, LOC103866105, LOC103864162, LOC103841191, LOC103858898, LOC103861952,
LOC103867794, LOC103839466, LOC103874887, LOC103871399, LOC103854666, LOC103839619, LOC103841005, LOC103846061, LOC103831947, LOC103848292, LOC103847216, LOC103857478, LOC103875071, LOC103846713, LOC103828044, LOC103874892, LOC103863517, LOC103866706, LOC103850018, LOC103827731, LOC103837198, LOC103859561, LOC103846423, LOC103854368, LOC103852642,
LOC103838469, LOC103875244, LOC103839830, LOC103873265, LOC103860163, LOC103854168, LOC103837835, LOC103836163, LOC103837658, LOC103868694, LOC103850784, LOC103869510, LOC103862178, LOC103844190, LOC103837984, LOC103845749, LOC103853509, LOC103855286, LOC103837145, LOC103844946, LOC103859735, LOC103869161, LOC103852958, LOC103834463, LOC103875232,
LOC103842365, LOC103852477, LOC103871823, LOC103830154, LOC103829268, LOC103856048, LOC103861160, LOC103857609, LOC103841396, LOC103837321, LOC103862729, LOC103856001, LOC103831975, LOC103838076, LOC103844188, LOC103868491, LOC103865872, LOC103843224, LOC103865077, LOC103855416, LOC103862468, LOC103832687, LOC103872636, LOC103828551, LOC103857895,
LOC103855184, LOC103835017, LOC103866368, LOC103852564, LOC103834523, LOC103862331, LOC103829842, LOC103867198, LOC103844278, LOC103862342, LOC103851571, LOC103868344, LOC103872669, LOC103857360, LOC103854889, TRNAF-GAA, LOC103863890, LOC103833794, LOC103861790, LOC103855065, LOC103869474, LOC103864636, LOC103833507, LOC103830445, LOC103839679,
LOC103829546, LOC103874043, LOC103852977, LOC103830217, LOC103862653, LOC103844085, LOC103853491, LOC103830342, LOC103839383, LOC103863978, LOC103841725, LOC103863555, LOC103836517, LOC103833095, LOC103839644, LOC103842757, LOC103864438, LOC103869455, LOC103850903, LOC103861879, LOC103834677, LOC103867675, LOC103859043, LOC103854134, LOC103846714,
LOC103871934, LOC103874781, LOC103862073, LOC103828134, LOC103856811, LOC103844895, LOC103852471, LOC103872106, LOC103830838, LOC103863951, LOC103844276, LOC103856042, LOC103872304, LOC103865790, LOC103864017, LOC103842343, LOC103847166, LOC103853376, LOC103847159, LOC103837795, LOC103846109, LOC103833238, LOC103855261, LOC103869089, LOC103839126,
LOC103843649, LOC103866236, LOC103862099, LOC103861347, LOC103837882, LOC103841913, LOC103839286, LOC103872054, LOC103845896, LOC103846014, LOC103861425, LOC103854701, LOC103859642, LOC103851815, LOC103830069, LOC103856814, LOC103863600, LOC103841599, LOC103849296, LOC103857569, LOC103863163, LOC103848366, LOC103848020, LOC103857368, LOC103860833,
LOC103835347, LOC103856810, LOC103838335, LOC103851612, LOC103870988, LOC103869817, LOC103874081, LOC103846739, LOC103847119, LOC103867803, LOC103847585, LOC103859195, LOC103862351, LOC103853950, LOC103857455, LOC103840199, LOC103853930, LOC103843995, LOC103869021, LOC103828460, LOC103871309, LOC103858409, LOC103836578, LOC103845077, LOC103837820,
LOC103864239, LOC103857187, LOC103861537, LOC103874389, LOC103836609, LOC103862411, LOC103845666, LOC103850995, LOC103863603, LOC103831569, LOC103834302, LOC103844308, LOC103853378, LOC103848484, LOC103851065, LOC103839909, LOC103867232, LOC103860612, LOC103847474, LOC103865122, LOC103838535, LOC103861949, LOC103857238, LOC103869278, LOC103873977,
LOC103861629, LOC103829491, LOC103867769, LOC103829402, LOC103832371, LOC103873778, LOC103830314, LOC103851042, LOC103838590, LOC103855114, LOC103874962, LOC103855195, LOC103858647, LOC103871319, LOC103861187, LOC103852371, LOC103837490, LOC103854133, LOC103855405, LOC103830546, LOC103842916, LOC103863089, LOC103864598, LOC103850402, LOC103831149,
LOC103828446, LOC103862646, LOC103840473, LOC103850468, LOC103828322, LOC103874981, LOC103859515, LOC103834904, LOC103864675, LOC103835605, LOC103847366, LOC103861632, LOC103848972, LOC103845117, LOC103869404, LOC103874703, TRNAQ-UUG, LOC103856929, LOC103831575, LOC103855078, LOC103873588, LOC103856887, LOC103859641, LOC103828741, LOC103843454,
LOC103857255, LOC103831512, LOC103836882, LOC103850761, LOC103865983, LOC103848577, LOC103868136, LOC103869815, LOC103864699, LOC103855014, LOC103833402, LOC103838150, LOC103832261, LOC103855411, LOC103838235, LOC103871576, LOC103863975, LOC103848522, LOC103855058, LOC103831660, LOC103854295, LOC103855858, LOC103848448, LOC103865689, LOC103848856,
LOC103859497, LOC103837554, LOC103859288, LOC103843844, LOC103868925, LOC103845992, LOC103873204, LOC103875444, LOC103862789, LOC103865253, LOC103855988, LOC103859009, LOC103874627, LOC103870358, LOC103838976, LOC103845742, LOC103864160, LOC103831390, LOC103869796, LOC103836040, LOC103842693, LOC103829695, LOC103843605, LOC103859307, LOC103841797,
LOC103860184, TRNAR-UCG, LOC103874175, LOC103843274, LOC103846614, LOC103849223, LOC103843168, LOC103872668, LOC103858994, LOC103828219, LOC103832504, LOC103841726, LOC103859491, LOC103837759, LOC103835246, LOC103849856, LOC103829623, LOC103834413, LOC103829043, LOC103875021, LOC103830626, LOC103855971, LOC103867252, TRNAW-CCA, LOC103853470,
LOC103849870, LOC103860458, LOC103839773, LOC103857196, LOC103865923, LOC103838998, LOC103858290, LOC103851137, LOC103841424, LOC103837281, LOC103865468, LOC103842961, LOC103841809, LOC103832502, LOC103841293, LOC103833141, LOC103838355, LOC103862937, LOC103847263, LOC103846379, LOC103870356, LOC103875076, LOC103851161, LOC103863340, LOC103848634,
LOC103867620, LOC103868111, LOC103869099, LOC103843307, LOC103866495, LOC103837013, LOC103849921, LOC103864171, LOC103831908, LOC103851069, LOC103842926, LOC103873451, LOC103835121, LOC103869303, LOC103860630, LOC103857434, LOC103844542, LOC103857320, LOC103830952, LOC103873996, LOC103869812, LOC103834357, TRNAK-CUU, LOC103833426, LOC103853025,
LOC103850845, LOC103841597, LOC103849902, LOC103836980, LOC103851135, LOC103838606, LOC103834474, LOC103836471, LOC103829110, LOC103861058, LOC103838500, LOC103842627, LOC103864077, LOC103857098, LOC103859818, LOC103872881, LOC103829448, LOC103852123, LOC103850519, LOC103837838, LOC103859085, LOC103840598, LOC103862131, LOC103836893, LOC103831450,
LOC103845679, LOC103859308, LOC103869866, LOC103850962, LOC103861742, LOC103842108, LOC103863757, LOC103852896, LOC103873972, LOC103868054, LOC103865254, LOC103867134, LOC103839893, LOC103852426, LOC103851227, LOC103827540, LOC103851821, TRNAL-CAA, LOC103842087, LOC103847431, LOC103842837, LOC103840458, LOC103841294, LOC103870071, LOC103850344,
LOC103860840, LOC103850392, LOC103867633, LOC103857821, LOC103846593, LOC103866744, LOC103866448, LOC103833202, LOC103833697, LOC103851618, LOC103841555, LOC103871795, LOC103851138, TRNAM-CAU, LOC103866170, LOC103856921, LOC103869813, LOC103833107, LOC103859763, LOC103828550, LOC103842727, LOC103873442, LOC103827903, LOC103868282, LOC103852039,
LOC103872718, LOC103871845, LOC103862989, LOC103835798, LOC103832694, LOC103873108, TRNAC-GCA, LOC103860186, LOC103864411, LOC103869847, LOC103831669, LOC103860749, LOC103872318, LOC103846241, LOC103867446, LOC103851297, LOC103864577, LOC103832166, LOC103841893, LOC103836416, LOC103852214, LOC103845224, LOC103836117, LOC103830240, LOC103856997,
LOC103842428, LOC103872077, LOC103848190, LOC103865590, LOC103852989, LOC103861887, LOC103836470, LOC103855532, LOC103840487, LOC103839676, LOC103854093, LOC103859953, LOC103869284, LOC103839054, LOC103845010, LOC103874443, LOC103871228, LOC103843643, LOC103830769, LOC103857185, LOC103874142, LOC103872504, LOC103840869, LOC103853802, LOC103828449,
LOC103833569, LOC103849734, LOC103873595, LOC103838991, LOC103874843, LOC103854806, LOC103829191, LOC103870051, LOC103857288, LOC103833627, LOC103871973, LOC103858104, LOC103874642, LOC103834341, LOC103866890, LOC103841106, LOC103861564, LOC103843476, LOC103861158, LOC103836866, LOC103830009, LOC103832693, LOC103863878, LOC103852174, LOC103872540,
LOC103872181, LOC103844183, LOC103831864, LOC103840757, LOC103838750, LOC103867625, LOC103871008, LOC103830058, LOC103862889, LOC103837885, LOC103872008, LOC103853548, LOC103837320, LOC103861079, LOC103870309, LOC103833146, LOC103833824, LOC103831709, LOC103848682, LOC103862884, LOC103842436, LOC103829903, LOC103829624, LOC103858569, LOC103834845,
LOC103833579, LOC103834345, LOC103858026, LOC103871366, LOC103869786, LOC103848180, LOC103834291, LOC103871640, LOC103844117, LOC103841828, LOC103833267, LOC103863711, LOC103850532, LOC103866680, LOC103860632, LOC103873779, LOC103850760, LOC103862183, LOC103846911, LOC103835804, LOC103835661, LOC103871869, LOC103859633, LOC103830158, LOC103828224,
LOC103835760, LOC103851915, LOC103858562, LOC103846944, LOC103834340, LOC103850220, LOC103851793, LOC103838949, LOC103833696, LOC103864444, LOC103849470, LOC103863684, LOC103873785, LOC103863364, LOC103849283, LOC103874836, LOC103847186, LOC103845178, LOC103831419, LOC103871556, LOC103838631, TRNAD-GUC, LOC103852250, LOC103856666, LOC103865460,
LOC103859290, LOC103830446, LOC103864520, LOC103833473, LOC103873320, LOC103867719, LOC103865557, LOC103845363, LOC103873019, LOC103849524, LOC103834540, LOC103868345, LOC103843098, LOC103830364, LOC103833543, LOC103869599, LOC103864961, LOC103846220, LOC103830677, LOC103830614, LOC103839107, LOC103866427, LOC103841905, LOC103862998, LOC103874560,
LOC103853724, TRNAV-CAC, LOC103867361, LOC103857387, LOC103834500, LOC103832151, LOC103841275, LOC103868009, LOC103836252, LOC103837611, LOC103830345, LOC103860205, TRNAT-UGU, LOC103840881, LOC103856130, LOC103844573, LOC103874167, LOC103853442, LOC103856253, LOC103874010, LOC103839512, LOC103861538, LOC103862691, LOC103849612, LOC103852280,
LOC103868630, LOC103874113, LOC103849690, LOC103830260, LOC103835592, LOC103836878, LOC103833592, TRNAR-ACG, LOC103832358, LOC103867630, LOC103829241, LOC103841721, TRNAS-CGA, LOC103830712, LOC103832695, LOC103832262, LOC103875270, LOC103832514, LOC103840840, LOC103844691, LOC103867173, LOC103856835, LOC103868343, LOC103866935, LOC103857003,
LOC103851224, LOC103836249, LOC103851951, LOC103869265, LOC103848100, LOC103851772, LOC103874692, LOC103871021, LOC103869681, LOC103833303, LOC103846839, TRNAL-UAG, LOC103868512, LOC103839497, LOC103838649, LOC103843496, LOC103872235, LOC103842794, LOC103858706, LOC103855570, LOC103859624, LOC103864334, LOC103855421, LOC103840411, LOC103862318,
LOC103832283, LOC103834617, LOC103828075, LOC103838382, LOC103866008, LOC103849171, LOC103828228, LOC103830835, LOC103828905, LOC103865123, LOC103828839, LOC103866028, LOC103863581, LOC103874630, LOC103858078, LOC103868397, LOC103840158, LOC103865474, LOC103873352, LOC103843559, LOC103846283, LOC103852768, LOC103875439, LOC103844345, LOC103865927,
LOC103872134, LOC103834504, LOC103833658, LOC103872460, LOC103866353, LOC103847537, LOC103852353, LOC103835224, LOC103872503, LOC103868751, LOC103864959, LOC103845468, LOC103828850, LOC103873982, LOC103854573, LOC103852198, LOC103856908, LOC103853045, LOC103853714, LOC103850712, LOC103828138, LOC103830928, LOC103871024, LOC103866318, LOC103870012,
LOC103873321, LOC103858708, LOC103842968, LOC103866893, LOC103834362, LOC103872122, LOC103838788, LOC103850316, LOC103868716, LOC103829885, LOC103874646, LOC103869148, LOC103848932, LOC103840107, LOC103831623, LOC103828238, LOC103869522, LOC103842278, LOC103855434, LOC103836843, LOC103843190, LOC103845202, LOC103869702, LOC103834366, LOC103840996,
LOC103874631, LOC103873010, LOC103847544, LOC103852653, LOC103862481, LOC103848544, LOC103839543, LOC103867359, LOC103854382, LOC103865856, LOC103836599, LOC103850070, LOC103867469, LOC103853386, LOC103864242, LOC103837946, LOC103873559, LOC103842892, LOC103842269, LOC103866354, LOC103859348, LOC103856875, LOC103845317, LOC103835057, LOC103856800,
LOC103838632, LOC103828024, LOC103864696, LOC103849271, LOC103840684, LOC103849512, LOC103828835, LOC103853394, LOC103875321, LOC103868695, LOC103865166, LOC103874737, LOC103850604, LOC103874831, LOC103843275, LOC103833237, LOC103855313, LOC103855354, LOC103868357, LOC103830151, LOC103872833, LOC103853787, LOC103834497, LOC103858027, LOC103850947,
LOC103874147, LOC103836314, LOC103839486, LOC103839571, LOC103851473, LOC103859197, LOC103852615, LOC103853149, LOC103871565, LOC103837104, LOC103870167, LOC103834950, LOC103854934, LOC103844850, LOC103842228, LOC103831744, LOC103841735, LOC103846900, LOC103852251, LOC103843492, LOC103873711, LOC103869621, LOC103842645, LOC103845329, LOC103849739,
LOC103857749, LOC103861950, LOC103832866, LOC103838892, LOC103862876, LOC103870762, LOC103849750, LOC103828269, LOC103846070, LOC103841074, LOC103836228, LOC103866347, LOC103864388, LOC103838170, LOC103828338, LOC103856184, LOC103855521, LOC103843561, LOC103840902, LOC103865478, LOC103853201, LOC103833108, LOC103868084, LOC103851193, LOC103847520,
LOC103868232, LOC103833561, LOC103842507, LOC103841659, LOC103834766, LOC103852534, LOC103830079, LOC103832270, LOC103837901, LOC103829017, LOC103867960, LOC103852912, LOC103841617, LOC103871093, LOC103868731, LOC103862055, LOC103846222, LOC103833634, LOC103865132, LOC103846158, LOC103869244, LOC103861267, LOC103862890, LOC103851953, LOC103874279,
LOC103862978, LOC103835372, LOC103867449, LOC103863891, LOC103852490, LOC103853407, LOC103865395, LOC103835399, LOC103839562, LOC103841891, LOC103864349, LOC103827912, LOC103848478, LOC103859287, LOC103867470, LOC103872315, LOC103870185, LOC103843495, LOC103863865, LOC103845451, LOC103871311, LOC103832415, LOC103849402, LOC103850108, LOC103839075,
LOC103844585, LOC103855384, LOC103862108, LOC103867693, LOC103843572, LOC103859291, LOC103843450, LOC103837779, LOC103855197, LOC103839191, LOC103839643, LOC103846093, LOC103844804, LOC103872009, LOC103855449, LOC103864789, LOC103874084, LOC103846992, LOC103847562, LOC103860146, LOC103869304, LOC103865422, LOC103844874, LOC103835304, LOC103860521,
LOC103830395, LOC103830241, LOC103874874, LOC103846740, LOC103850125, LOC103865589, LOC103849311, LOC103851952, LOC103836310, LOC103870114, LOC103833750, LOC103866323, LOC103866412, LOC103866557, LOC103854396, LOC103834490, LOC103840627, LOC103846094, LOC103842351, LOC103846991, LOC103860736
